Organism: Populus trichocarpa
Source: MapMan bin assignment (PLAZA 5.0)

FLS2-BAK1 flagellin receptor complex (13):
- LOC18104501 (somatic embryogenesis receptor kinase 2)
- LOC7457126 (somatic embryogenesis receptor kinase 2)
- LOC7458144 (receptor-like cytoplasmic kinase 176)
- LOC7467548 (receptor-like cytoplasmic kinase 176)
- LOC7470182 (LRR receptor-like serine/threonine-protein kinase FLS2)
- LOC7475818 (somatic embryogenesis receptor kinase 2)
- LOC7478140 (BRASSINOSTEROID INSENSITIVE 1-associated receptor kinase 1)
- LOC7481536 (probable serine/threonine-protein kinase PBL9)
- LOC7485703 (probable serine/threonine-protein kinase PBL10)
- LOC7486331 (somatic embryogenesis receptor kinase 1)
- LOC7487449 (receptor-like cytoplasmic kinase 176)
- LOC7498127 (probable leucine-rich repeat receptor-like protein kinase At1g35710)
- Potri.001G206700

Protein kinase (4):
LOC7496873 LOC7470440 LOC7474956 LOC7485633

Protein kinase (5):
- LOC18100172 (serine/threonine-protein kinase PCRK1)
- LOC7463445 (serine/threonine-protein kinase PCRK1)
- LOC7465109 (serine/threonine-protein kinase PCRK1)
- LOC7479865 (serine/threonine-protein kinase PCRK1)
- LOC7488115 (serine/threonine-protein kinase PCRK1)

MapMan bin: External stimuli response > pathogen > pattern-triggered immunity (PTI) network > bacterial elicitor response
Identifier: 26.9.1.1
Parent bin: External stimuli response > pathogen > pattern-triggered immunity (PTI) network
Child terms with annotated genes: External stimuli response > pathogen > pattern-triggered immunity (PTI) network > bacterial elicitor response > FLS2-BAK1 flagellin receptor complex (13); External stimuli response > pathogen > pattern-triggered immunity (PTI) network > bacterial elicitor response > protein kinase (BSK1) (4); External stimuli response > pathogen > pattern-triggered immunity (PTI) network > bacterial elicitor response > protein kinase (PCRK) (5)
